Organism: Trichophyton tonsurans CBS 112818. Proteins placed by automatic annotation (unreviewed entries).

Member: triose-phosphate isomerase (EC 5.3.1.1). Genes: TESG_04854 (F2S1J6), TESG_07948 (F2SAP9)
  D-glyceraldehyde 3-phosphate = dihydroxyacetone phosphate [RHEA:18585]
Member: phosphoenolpyruvate carboxykinase (ATP) (EC 4.1.1.49). Genes: TESG_04248 (F2RZY7)
  oxaloacetate + ATP = phosphoenolpyruvate + ADP + CO2 [RHEA:18617]
Member: pyruvate carboxylase (EC 6.4.1.1). Genes: TESG_04112 (F2RZD0)
  hydrogencarbonate + pyruvate + ATP = oxaloacetate + ADP + phosphate + H(+) [RHEA:20844]

Pathway: gluconeogenesis (carbohydrate biosynthesis) in Trichophyton tonsurans CBS 112818.
